A KEGG organism pathway
Organism: Candidatus Nanohalococcus occultus (Prokaryotes > Archaea > Nanohalarchaeota > Nanohalococcus)
Derived from the reference map by orthology, which does not show that the pathway is active here.
Only part of this genome's gene assignments is listed here.

Genes
* SVXNc_0233: poly-beta-1,6-N-acetyl-D-glucosamine synthase [K11936; EC 2.4.1.-]

This pathway is Exopolysaccharide biosynthesis - Candidatus Nanohalococcus occultus.
KEGG pathway nocc00543
Class: Metabolism > Glycan biosynthesis and metabolism
